Organism: Bifidobacterium breve 689b
Source: Bifidobacterium_breve_689b_PGDB PathoLogic 1.0 (computationally predicted pathway/genome database)

Reactions in order:
1. acetoin + an [acetoin dehydrogenase E2 protein] N6-lipoyl-L-lysine => an [acetoin dehydrogenase E2 protein] N6-S-acetyldihydrolipoyl-L-lysine + acetaldehyde
   part of the overall reaction acetoin + coenzyme A + NAD+ => acetaldehyde + acetyl-CoA + NADH + H+
   enzyme: Dihydrolipoyllysine-residue acetyltransferase component of acetoin cleaving system, encoded by acoC (KFKCNJGC_00907)
   follows step 3
2. coenzyme A + an [acetoin dehydrogenase E2 protein] N6-S-acetyldihydrolipoyl-L-lysine => acetyl-CoA + an [acetoin dehydrogenase E2 protein] N6-dihydrolipoyl-L-lysine
   part of the overall reaction acetoin + coenzyme A + NAD+ => acetaldehyde + acetyl-CoA + NADH + H+
   enzyme: Dihydrolipoyllysine-residue acetyltransferase component of acetoin cleaving system, encoded by acoC (KFKCNJGC_00907)
3. an [acetoin dehydrogenase E2 protein] N6-dihydrolipoyl-L-lysine + NAD+ => an [acetoin dehydrogenase E2 protein] N6-lipoyl-L-lysine + NADH + H+
   part of the overall reaction acetoin + coenzyme A + NAD+ => acetaldehyde + acetyl-CoA + NADH + H+
   enzyme: Dihydrolipoyllysine-residue acetyltransferase component of acetoin cleaving system, encoded by acoC (KFKCNJGC_00907)

Genes (1): acoC

Pathway name: acetoin degradation

Identifier: PWY-6028
Pathway class: Carbohydrate Degradation
Evidence: computational
